Organism: Mucor circinelloides 1006PhL. Proteins placed by automatic annotation (unreviewed entries).

Sub-pathway: (S)-3-hydroxy-3-methylglutaryl-CoA from 3-isovaleryl-CoA
Step 2 of 3: methylcrotonoyl-CoA carboxylase (EC 6.4.1.4). Genes: HMPREF1544_05527 (S2JCV1), HMPREF1544_05511 (S2K683)
  3-methylbut-2-enoyl-CoA + hydrogencarbonate + ATP = 3-methyl-(2E)-glutaconyl-CoA + ADP + phosphate + H(+) [RHEA:13589]

Not placed at a step:
Member: propionyl-CoA carboxylase (EC 6.4.1.3). Genes: HMPREF1544_01036 (S2JPE4)
  propanoyl-CoA + hydrogencarbonate + ATP = (S)-methylmalonyl-CoA + ADP + phosphate + H(+) [RHEA:23720]
  butanoyl-CoA + hydrogencarbonate + ATP = (2S)-ethylmalonyl-CoA + ADP + phosphate + H(+) [RHEA:59520]

Pathway: L-leucine degradation (amino-acid degradation) in Mucor circinelloides 1006PhL.
